One subsystem of EMBL GEMs Gluconobacter morbifer G707, a genome-scale metabolic model of Gluconobacter morbifer G707: 13 reactions and 17 genes.
The model file names no subsystems; reactions are grouped by the subsystem or pathway that their identifiers have in BiGG, VMH, KEGG or MetaCyc, so a group may be only a fragment of its pathway.

- L-Aspartate + ATP ⇌ 4-Phospho-L-aspartate + ADP in the cytosol. Aspartate kinase (EC 2.7.2.4), encoded by WP_040508508.1.
- L-Aspartate 4-semialdehyde + NADP+ + Phosphate ⇌ 4-Phospho-L-aspartate + H+ + NADPH in the cytosol. Aspartate-semialdehyde dehydrogenase (EC 1.2.1.11), encoded by WP_008851903.1.
- L-Allo-threonine + NADP+ ⇌ L-2-Amino-3-oxobutanoate + H+ + NADPH in the cytosol. L-allo-threonine dehydrogenase (EC 1.1.1.381), encoded by WP_008852892.1.
- L-Homoserine + NADP+ ⇌ L-Aspartate 4-semialdehyde + H+ + NADPH in the cytosol. Homoserine dehydrogenase (NADPH) (EC 1.1.1.3), encoded by WP_008850385.1.
- L-Aspartate 4-semialdehyde + Pyruvate → 2,3-Dihydrodipicolinate + H+ + 2 H2O in the cytosol. Dihydrodipicolinate synthase, encoded by WP_008851464.1 or WP_008852677.1.
- 2,3-Dihydrodipicolinate + H+ + NADPH → NADP+ + 2,3,4,5-Tetrahydrodipicolinate in the cytosol. Dihydrodipicolinate reductase (NADPH) (EC 1.3.1.26), encoded by WP_008851888.1.
- H2O + Succinyl-CoA + 2,3,4,5-Tetrahydrodipicolinate → CoA + N-Succinyl-2-L-amino-6-oxoheptanedioate in the cytosol. Tetrahydrodipicolinate succinylase (EC 2.3.1.117), encoded by WP_008850691.1.
- 2-Oxoglutarate + N-Succinyl-LL-2,6-diaminoheptanedioate ⇌ L-Glutamate + N-Succinyl-2-L-amino-6-oxoheptanedioate in the cytosol. Succinyldiaminopimelate transaminase (EC 2.6.1.17), encoded by WP_008852792.1 or WP_040507443.1 or WP_040509027.1.
- ATP + L-Homoserine → ADP + H+ + O-Phospho-L-homoserine in the cytosol. Homoserine kinase (EC 2.7.1.39), encoded by WP_008851587.1.
- H2O + O-Phospho-L-homoserine → Phosphate + L-Threonine in the cytosol. Threonine synthase (EC 4.2.3.1), encoded by WP_008850725.1.
- H2O + N-Succinyl-LL-2,6-diaminoheptanedioate → LL-2,6-Diaminoheptanedioate + Succinate in the cytosol. Succinyl-diaminopimelate desuccinylase (EC 3.5.1.18), encoded by WP_008850692.1 or WP_008851064.1.
- LL-2,6-Diaminoheptanedioate ⇌ Meso-2,6-Diaminoheptanedioate in the cytosol. Diaminopimelate epimerase (EC 5.1.1.7), encoded by WP_040509768.1.
- Meso-2,6-Diaminoheptanedioate + H+ → CO2 + L-Lysine in the cytosol. Diaminopimelate decarboxylase (EC 4.1.1.20), encoded by WP_008850799.1.

Subsystem: Threonine and Lysine Metabolism